maker-scaffold00608-augustus-gene-0.31 targets (part 5 of 16)
Castanea mollissima, PlantRegMap

Genes with the motif in their promoter, continued:
g51210, g29480, maker-scaffold02055-augustus-gene-0.20, augustus_masked-scaffold11337-abinit-gene-0.0, maker-scaffold03849-augustus-gene-0.22, maker-scaffold01664-snap-gene-0.36, g3422, g51968, g16120, maker-scaffold06945-snap-gene-0.6, g15792, g13603, augustus_masked-scaffold05079-abinit-gene-0.5, g12229, maker-scaffold02140-snap-gene-0.24, g616, g68011, maker-scaffold00263-snap-gene-1.34, g7634, snap_masked-scaffold00036-abinit-gene-0.24, augustus_masked-scaffold03354-abinit-gene-0.10, maker-scaffold11570-augustus-gene-0.6, maker-scaffold04024-augustus-gene-0.13, g67465, maker-scaffold00522-augustus-gene-1.11,
g1363, g10514, maker-scaffold05613-augustus-gene-0.7, maker-scaffold02212-augustus-gene-0.19, g37927, g14053, g10875, g71278, g62495, maker-scaffold00827-snap-gene-0.47, maker-scaffold00589-snap-gene-0.59, maker-scaffold17003-augustus-gene-0.2, g41842, g60680, g35035, snap_masked-scaffold00861-abinit-gene-0.16, augustus_masked-scaffold17947-abinit-gene-0.1, g43581, g9444, g36939, g51602, g43425, g68994, g21645, g32585,
g32987, maker-scaffold02685-augustus-gene-0.24, g62231, maker-scaffold00042-snap-gene-0.38, augustus_masked-scaffold00824-abinit-gene-0.7, maker-scaffold02447-snap-gene-0.16, g4494, g5920, g39457, maker-scaffold09670-augustus-gene-0.7, maker-scaffold16572-snap-gene-0.7, maker-scaffold05657-augustus-gene-0.12, g37784, maker-scaffold02433-augustus-gene-0.7, g17455, augustus_masked-scaffold21547-abinit-gene-0.0, g36445, maker-scaffold01062-snap-gene-0.41, maker-scaffold01679-augustus-gene-0.37, g73315, g49935, g33617, maker-scaffold00300-augustus-gene-0.24, g53184, g67019,
maker-scaffold23127-augustus-gene-0.2, maker-scaffold04551-augustus-gene-0.14, g14893, g732, maker-scaffold00634-snap-gene-0.47, g8946, g35337, g25316, snap_masked-scaffold06816-abinit-gene-0.3, g69727, g29612, augustus_masked-scaffold05509-abinit-gene-0.0, maker-scaffold11782-augustus-gene-0.3, g47239, maker-scaffold03392-augustus-gene-0.8, g41275, g58743, g8879, maker-scaffold15568-augustus-gene-0.6, g38211, g4992, maker-scaffold04614-augustus-gene-0.7, maker-scaffold00929-augustus-gene-0.44, g61542, g12676,
g44658, snap_masked-scaffold29760-abinit-gene-0.1, g32130, maker-scaffold18811-snap-gene-0.6, maker-scaffold06712-augustus-gene-0.6, g47627, g48816, g75350, maker-scaffold05222-augustus-gene-0.14, g78490, g42003, maker-scaffold03877-augustus-gene-0.17, maker-scaffold00798-augustus-gene-0.46, maker-scaffold00633-augustus-gene-0.40, g19856, snap_masked-scaffold05200-abinit-gene-0.6, augustus_masked-scaffold05471-abinit-gene-0.2, augustus_masked-scaffold12347-abinit-gene-0.3, maker-scaffold00745-snap-gene-0.42, g73201, maker-scaffold01558-snap-gene-0.26, augustus_masked-scaffold05115-abinit-gene-0.9, maker-scaffold08594-snap-gene-0.10, maker-scaffold02489-augustus-gene-0.22, maker-scaffold03532-snap-gene-0.19,
g19823, maker-scaffold00051-augustus-gene-1.41, maker-scaffold01295-augustus-gene-0.33, g19988, g42361, maker-scaffold00381-snap-gene-1.25, maker-scaffold01341-snap-gene-0.49, maker-scaffold01305-augustus-gene-0.22, g18594, g69541, maker-scaffold03491-snap-gene-0.27, g52481, g22925, g69391, g58866, maker-scaffold03518-snap-gene-0.22, g48960, g39244, g7150, g1965, maker-scaffold10122-augustus-gene-0.2, g70080, g10445, g3088, maker-scaffold02711-augustus-gene-0.19,
maker-scaffold04258-snap-gene-0.20, maker-scaffold00221-augustus-gene-1.25, g3857, g11674, g69849, g24487, maker-scaffold12071-augustus-gene-0.9, maker-scaffold03443-augustus-gene-0.18, g41584, g14110, maker-scaffold00138-snap-gene-0.45, maker-scaffold00287-augustus-gene-1.19, g40897, g4156, maker-scaffold03418-snap-gene-0.27, g21703, maker-scaffold02878-augustus-gene-0.29, maker-scaffold02592-snap-gene-0.20, maker-scaffold02323-augustus-gene-0.19, g49922, g17329, g2268, g25524, g69024, snap_masked-scaffold07666-abinit-gene-0.9,
maker-scaffold01097-snap-gene-0.42, augustus_masked-scaffold09660-abinit-gene-0.0, g7253, g43593, g44146, g18228, g22011, augustus_masked-scaffold05097-abinit-gene-0.0, g45249, maker-scaffold04115-snap-gene-0.30, g19410, g1768, g47113, maker-scaffold01742-augustus-gene-0.19, g7105, maker-scaffold06944-snap-gene-0.10, maker-scaffold03259-augustus-gene-0.38, g38589, g49533, g67560, g67061, g16833, g16676, g35368, g17883,
g47758, maker-scaffold21977-snap-gene-0.5, maker-scaffold00359-snap-gene-1.13, g63735, maker-scaffold11217-snap-gene-0.11, maker-scaffold00519-snap-gene-1.14, augustus_masked-scaffold00495-abinit-gene-0.6, maker-scaffold30729-augustus-gene-0.0, g6267, augustus_masked-scaffold02074-abinit-gene-0.7, g39910, g48146, g32805, augustus_masked-scaffold02498-abinit-gene-0.2, augustus_masked-scaffold16044-abinit-gene-0.1, augustus_masked-scaffold02520-abinit-gene-0.4, g6688, g5760, augustus_masked-scaffold02291-abinit-gene-0.2, g35700, g22377, snap_masked-scaffold23757-abinit-gene-0.1, g41931, g12327, g12990,
maker-scaffold13876-snap-gene-0.4, g61513, g48881, g48893, g18541, g714, g30950, g38171, maker-scaffold01573-snap-gene-0.44, maker-scaffold08031-augustus-gene-0.5, g37717, g57462, g2233, g19484, maker-scaffold01794-snap-gene-0.42, g30746, g63876, maker-scaffold02889-augustus-gene-0.20, g62034, maker-scaffold35409-snap-gene-0.2, maker-scaffold06946-augustus-gene-0.5, g16654, g68372, augustus_masked-scaffold03405-abinit-gene-0.3, g31804,
g57603, g28971, g9073, augustus_masked-scaffold07856-abinit-gene-0.0, maker-scaffold16039-snap-gene-0.5, g10907, maker-scaffold02877-snap-gene-0.20, augustus_masked-scaffold13058-abinit-gene-0.0, g50589, maker-scaffold33459-snap-gene-0.4, g71196, augustus_masked-scaffold07193-abinit-gene-0.2, g74245, g49093, maker-scaffold01531-augustus-gene-0.26, g50239, g27035, maker-scaffold01437-augustus-gene-0.26, maker-scaffold18685-augustus-gene-0.2, maker-scaffold00392-snap-gene-1.26, g34971, g42784, maker-scaffold03400-augustus-gene-0.10, g14496, g53552,
maker-scaffold27899-snap-gene-0.3, g57947, g58725, g62578, g2802, augustus_masked-scaffold00866-abinit-gene-0.11, augustus_masked-scaffold21282-abinit-gene-0.0, augustus_masked-scaffold07950-abinit-gene-0.1, maker-scaffold06375-augustus-gene-0.14, augustus_masked-scaffold06488-abinit-gene-0.1, g24881, snap_masked-scaffold05402-abinit-gene-0.19, augustus_masked-scaffold02192-abinit-gene-0.5, g40809, g29316, g40469, maker-scaffold13730-augustus-gene-0.3, g43377, g944, g16628, g22568, g46417, g25968, g27390, maker-scaffold03188-snap-gene-0.19,
g5970, maker-scaffold01935-snap-gene-0.30, g40060, g5538, augustus_masked-scaffold07646-abinit-gene-0.2, g79735, augustus_masked-scaffold00824-abinit-gene-0.6, maker-scaffold00944-augustus-gene-0.26, maker-scaffold11644-snap-gene-0.8, g55005, g12060, maker-scaffold00818-augustus-gene-0.53, maker-scaffold09881-snap-gene-0.13, maker-scaffold02675-augustus-gene-0.15, g57313, maker-scaffold10104-augustus-gene-0.8, g44779, g70028, g15203, maker-scaffold12941-augustus-gene-0.9, g38771, maker-scaffold26330-augustus-gene-0.1, g32499, g3122, augustus_masked-scaffold00278-abinit-gene-0.4,
g18752, g10367, maker-scaffold02580-snap-gene-0.32, g9937, snap_masked-scaffold01602-abinit-gene-0.13, g20658, maker-scaffold04977-snap-gene-0.17, g8238, g24329, g16711, g40173, maker-scaffold00866-augustus-gene-0.41, maker-scaffold10712-augustus-gene-0.5, g1871, g67984, maker-scaffold03129-augustus-gene-0.14, g31219, augustus_masked-scaffold02461-abinit-gene-0.0, augustus_masked-scaffold08005-abinit-gene-0.0, maker-scaffold13348-snap-gene-0.10, g7980, maker-scaffold01135-snap-gene-0.35, g16394, g16329, g38941,
g17364, maker-scaffold03848-augustus-gene-0.25, maker-scaffold04860-snap-gene-0.6, g33882, g17573, g48923, g53172, g43299, g4439, snap_masked-scaffold10372-abinit-gene-0.4, g60969, g5912, g17179, g43213, g22223, g54479, g7492, g21759, g30259, g25374, g41069, g62040, g24160, g41671, g58254,
g27993, maker-scaffold00219-augustus-gene-1.12, g58705, maker-scaffold09781-snap-gene-0.16, snap_masked-scaffold11763-abinit-gene-0.6, maker-scaffold18635-augustus-gene-0.2, g23930, snap_masked-scaffold17540-abinit-gene-0.4, g33808, maker-scaffold00582-augustus-gene-0.64, maker-scaffold01480-snap-gene-0.38, snap_masked-scaffold00516-abinit-gene-0.22, g48014, snap_masked-scaffold22934-abinit-gene-0.2, g33330, g7649, maker-scaffold05307-snap-gene-0.6, g33218, maker-scaffold06179-snap-gene-0.12, g30145, augustus_masked-scaffold00777-abinit-gene-0.3, augustus_masked-scaffold13454-abinit-gene-0.0, augustus_masked-scaffold07585-abinit-gene-0.0, g25460, g6452,
g38408, maker-scaffold10456-snap-gene-0.13, g69977, g57069, g32761, g39425, g52271, g37013, g58365, augustus_masked-scaffold04043-abinit-gene-0.2, g15132, maker-scaffold11369-augustus-gene-0.2, maker-scaffold14200-snap-gene-0.8, g51060, g51223, augustus_masked-scaffold07175-abinit-gene-0.1, maker-scaffold00010-snap-gene-2.54, augustus_masked-scaffold17448-abinit-gene-0.2, maker-scaffold01972-augustus-gene-0.27, g67848, g28833, maker-scaffold08930-augustus-gene-0.15, augustus_masked-scaffold00710-abinit-gene-0.18, g39412, augustus_masked-scaffold34793-abinit-gene-0.0,
g46967, g37501, g47707, g2819, g39560, maker-scaffold06268-snap-gene-0.12, g54903, maker-scaffold00248-augustus-gene-0.29, g63060, g13597, maker-scaffold00626-snap-gene-0.46, g47400, g65896, maker-scaffold13138-augustus-gene-0.5, g11396, g50509, maker-scaffold00013-snap-gene-2.32, maker-scaffold00198-augustus-gene-1.25, augustus_masked-scaffold06310-abinit-gene-0.2, g1040, g52979, g70604, maker-scaffold17403-snap-gene-0.6, g31734, g53269,
g47223, maker-scaffold00087-snap-gene-0.47, g14718, g49673, g42586, g21477, g8245, g55188, g45837, g36771, g60986, maker-scaffold00711-augustus-gene-0.29, maker-scaffold10187-snap-gene-0.9, g21695, g64967, g48766, augustus_masked-scaffold25419-abinit-gene-0.0, maker-scaffold04748-snap-gene-0.25, g78790, g16696, g43336, g69378, maker-scaffold01862-augustus-gene-0.28, g37423, maker-scaffold00952-augustus-gene-0.50,
augustus_masked-scaffold00763-abinit-gene-0.13, maker-scaffold01562-augustus-gene-0.32, g62248, g39088, g35085, g9368, g15323, g48269, g61708, g32556, g23237, g44710, g45495, augustus_masked-scaffold12895-abinit-gene-0.1, maker-scaffold04419-augustus-gene-0.21, g13781, g55317, augustus_masked-scaffold04345-abinit-gene-0.0, maker-scaffold02346-snap-gene-0.21, g72308, maker-scaffold01548-augustus-gene-0.49, maker-scaffold03724-augustus-gene-0.23, maker-scaffold01210-snap-gene-0.43, g12356, g58402,
maker-scaffold09261-snap-gene-0.18, g30401, g48606, maker-scaffold12939-snap-gene-0.8, g53204, g12345, g78368, g74776, g2010, g10886, g26220, g21839, augustus_masked-scaffold03181-abinit-gene-0.7, g32040, maker-scaffold21422-snap-gene-0.2, maker-scaffold06942-augustus-gene-0.11, maker-scaffold06797-snap-gene-0.17, g64417, g42839, maker-scaffold04375-augustus-gene-0.15, g24828, g586, g26408, g5812, g69980,
g32238, g24878, maker-scaffold01956-snap-gene-0.39, g13026, g12861, maker-scaffold04724-snap-gene-0.22, maker-scaffold06835-snap-gene-0.19, g29270, g54583, g9384, maker-scaffold13720-snap-gene-0.3, g16611, g22873, maker-scaffold03488-snap-gene-0.25, g14199, g41347, maker-scaffold19045-snap-gene-0.5, maker-scaffold17475-augustus-gene-0.2, g49419, g70666, g73814, g10679, maker-scaffold08264-augustus-gene-0.9, g28004, maker-scaffold05772-augustus-gene-0.11,
g25606, maker-scaffold06043-augustus-gene-0.13, maker-scaffold01512-snap-gene-0.32, augustus_masked-scaffold10085-abinit-gene-0.6, g64565, g55473, g25192, g33691, g59592, maker-scaffold02732-augustus-gene-0.19, maker-scaffold00467-snap-gene-0.37, g53071, maker-scaffold01742-augustus-gene-0.18, g51832, g3368, g18518, g469, g34910, maker-scaffold02132-augustus-gene-0.23, augustus_masked-scaffold03007-abinit-gene-0.8, g63902, snap_masked-scaffold08354-abinit-gene-0.6, g43133, g28811, g14460,
g19121, g53859, g51887, maker-scaffold00312-augustus-gene-0.51, g1232, maker-scaffold01882-snap-gene-0.42, maker-scaffold00002-augustus-gene-0.39, g32127, maker-scaffold02002-snap-gene-0.37, maker-scaffold07554-snap-gene-0.6, g5075, g65411, g42819, g20147, augustus_masked-scaffold01175-abinit-gene-0.3, g61776, g40754, maker-scaffold02332-augustus-gene-0.29, g48207, g32486, snap_masked-scaffold05917-abinit-gene-0.5, maker-scaffold03333-augustus-gene-0.9, g64046, g12257, maker-scaffold02489-snap-gene-0.28,
snap_masked-scaffold01528-abinit-gene-0.25, g29599, maker-scaffold01736-augustus-gene-0.16, maker-scaffold01251-snap-gene-0.42, g10965, g63818, g15102, maker-scaffold00698-augustus-gene-0.32, g10268, augustus_masked-scaffold00046-abinit-gene-1.4, g18121, g13037, maker-scaffold06294-snap-gene-0.15, g19464, g49439, g18311, g446, maker-scaffold07094-augustus-gene-0.7, maker-scaffold06835-augustus-gene-0.15, g31245, g63155, g5753, maker-scaffold26363-snap-gene-0.3, g269, g32686,
g37023, g73961, maker-scaffold10697-snap-gene-0.6, maker-scaffold00559-snap-gene-0.26, g3187, maker-scaffold00640-snap-gene-0.55, snap_masked-scaffold01989-abinit-gene-0.13, g74241, g28715, g50829, g40936, g73693, g43964, g27959, maker-scaffold00391-augustus-gene-1.22, snap_masked-scaffold00205-abinit-gene-1.18, g53317, g15114, g39278, g422, g9988, g44681, g62333, g66908, maker-scaffold01035-snap-gene-0.37,
g66942, augustus_masked-scaffold13619-abinit-gene-0.0, maker-scaffold04266-snap-gene-0.15, g50396, g12097, g33417, g42612, g42352, augustus_masked-scaffold06167-abinit-gene-0.0, g36567, g66167, g45969, g51734, g45712, maker-scaffold03594-augustus-gene-0.15, g22867, maker-scaffold00615-augustus-gene-0.52, g59836, g5353, g4876, g75192, g76945, maker-scaffold01067-augustus-gene-0.41, g16453, g76878,
g39384, maker-scaffold06900-augustus-gene-0.12, maker-scaffold03983-snap-gene-0.26, g1173, augustus_masked-scaffold22025-abinit-gene-0.0, g10904, g2363, maker-scaffold13651-snap-gene-0.9, maker-scaffold08431-augustus-gene-0.10, g50063, g33223, g4858, maker-scaffold00159-augustus-gene-0.37, g73716, g21434, g27938, g33295, g5637, maker-scaffold20877-augustus-gene-0.7, snap_masked-scaffold01047-abinit-gene-0.17, g15292, g7567, g69811, g60894, snap_masked-scaffold03694-abinit-gene-0.6,
g893, g64995, augustus_masked-scaffold16667-abinit-gene-0.0, g56475, g65523, g71152, g49334, maker-scaffold03524-snap-gene-0.27, g43219, g57912, maker-scaffold01302-augustus-gene-0.35, g47976, g28955, g25096, augustus_masked-scaffold05524-abinit-gene-0.1, g40007, maker-scaffold09732-snap-gene-0.10, g52833, g4208, maker-scaffold00084-augustus-gene-1.39, g41582, maker-scaffold02706-snap-gene-0.13, g25476, g50872, g28755,
g26427, g42219, g46213, g56714, maker-scaffold04209-snap-gene-0.17, g14231, g37106, maker-scaffold02421-augustus-gene-0.12, maker-scaffold26412-snap-gene-0.5, maker-scaffold00479-augustus-gene-0.32, g62949, g40352, maker-scaffold09076-augustus-gene-0.10, g26540, maker-scaffold07708-snap-gene-0.9, g32887, maker-scaffold00191-augustus-gene-1.29, g36673, maker-scaffold01552-augustus-gene-0.32, g78415, g68227, g32925, g45639, g65886, g30223,
snap_masked-scaffold01473-abinit-gene-0.16, g36379, snap_masked-scaffold17706-abinit-gene-0.2, augustus_masked-scaffold16022-abinit-gene-0.0, g21181, g24694, g3089, g50888, g23907, maker-scaffold03536-augustus-gene-0.17, g47875, augustus_masked-scaffold00022-abinit-gene-1.0, augustus_masked-scaffold03551-abinit-gene-0.3, maker-scaffold18815-augustus-gene-0.5, maker-scaffold01814-snap-gene-0.35, maker-scaffold10680-snap-gene-0.7, augustus_masked-scaffold06301-abinit-gene-0.4, g14225, augustus_masked-scaffold25896-abinit-gene-0.2, maker-scaffold09415-augustus-gene-0.11, g34715, g50981, g31825, g62773, g45264,
g26223, g42499, g54088, snap_masked-scaffold06805-abinit-gene-0.3, g28346, g30022, maker-scaffold14452-augustus-gene-0.3, g22544, g17004, augustus_masked-scaffold04112-abinit-gene-0.6, maker-scaffold06935-snap-gene-0.13, maker-scaffold03648-snap-gene-0.19, maker-scaffold12741-augustus-gene-0.8, g23178, g3635, augustus_masked-scaffold00084-abinit-gene-0.0, g26672, g65596, snap_masked-scaffold01565-abinit-gene-0.16, augustus_masked-scaffold01605-abinit-gene-0.8, g49956, g35868, maker-scaffold00142-augustus-gene-1.38, g53902, maker-scaffold00477-augustus-gene-0.30,
snap_masked-scaffold02550-abinit-gene-0.19, augustus_masked-scaffold14556-abinit-gene-0.0, augustus_masked-scaffold03713-abinit-gene-0.3, g8788, augustus_masked-scaffold27783-abinit-gene-0.0, g57158, maker-scaffold02680-augustus-gene-0.34, maker-scaffold03959-snap-gene-0.13, augustus_masked-scaffold04018-abinit-gene-0.0, augustus_masked-scaffold16588-abinit-gene-0.0, maker-scaffold01352-augustus-gene-0.30, g53305, g27850, g71536, maker-scaffold00259-snap-gene-1.21, g57291, g48456, g44099, g10842, g40130, g48190, g8283, snap_masked-scaffold17089-abinit-gene-0.2, maker-scaffold00176-augustus-gene-0.23, g627,
snap_masked-scaffold24698-abinit-gene-0.1, maker-scaffold01766-snap-gene-0.18, snap_masked-scaffold03542-abinit-gene-0.8, g4737, g8439, g46951, maker-scaffold05750-snap-gene-0.17, g33685, augustus_masked-scaffold07988-abinit-gene-0.1, g50782, g40272, maker-scaffold00468-augustus-gene-0.38, g9539, g36380, maker-scaffold01239-snap-gene-0.38, g26023, g58652, g510, g13124, g15819, augustus_masked-scaffold01028-abinit-gene-0.18, g31329, g50296, g57867, maker-scaffold00873-snap-gene-0.35,
maker-scaffold11000-snap-gene-0.12, g67135, g19628, g4262, g57212, g63451, g40679, g52984, g25673, maker-scaffold15516-augustus-gene-0.5, augustus_masked-scaffold12153-abinit-gene-0.0, g7346, maker-scaffold00492-snap-gene-0.39, g6598, g10314, g49369, snap_masked-scaffold10914-abinit-gene-0.5, g52710, g61691, augustus_masked-scaffold03111-abinit-gene-0.4, maker-scaffold00441-augustus-gene-0.37, g56602, g40820, g66670, g21008,
maker-scaffold00903-snap-gene-0.36, maker-scaffold19990-snap-gene-0.5, augustus_masked-scaffold05587-abinit-gene-0.4, g11802, g67859, maker-scaffold09447-snap-gene-0.11, g32399, g71595, g34241, g65029, augustus_masked-scaffold01740-abinit-gene-0.6, g15338, g56863, maker-scaffold03161-snap-gene-0.19, g65328, g31328, g74848, g35450, augustus_masked-scaffold18224-abinit-gene-0.1, g35178, g49992, augustus_masked-scaffold00673-abinit-gene-0.10, g19677, g71619, maker-scaffold03825-snap-gene-0.11,
maker-scaffold00823-augustus-gene-0.46, g71130, g1898, g37949, g42520, g72683, augustus_masked-scaffold17491-abinit-gene-0.1, g35707, maker-scaffold02090-snap-gene-0.26, maker-scaffold02869-augustus-gene-0.31, g55643, snap_masked-scaffold19541-abinit-gene-0.1, g48812, g21897, g23696, g44177, g47125, augustus_masked-scaffold12491-abinit-gene-0.0, augustus_masked-scaffold08871-abinit-gene-0.1, g57363, g10360, maker-scaffold04945-snap-gene-0.16, g33829, g78334, maker-scaffold05322-augustus-gene-0.7,
g21954, g23585, g21583, g22716, g11926, g48032, g51139, g76060, g43681, g46093, maker-scaffold11229-augustus-gene-0.6, g18804, augustus_masked-scaffold06877-abinit-gene-0.1, maker-scaffold00164-snap-gene-1.58, maker-scaffold01975-snap-gene-0.36, maker-scaffold01368-snap-gene-0.31, g56012, maker-scaffold00510-snap-gene-1.28, g5214, g58837, g30044, g43180, g199, g35360, g20909,
maker-scaffold00673-snap-gene-0.34, g33063, maker-scaffold05711-snap-gene-0.18, g68679, g62916, maker-scaffold05738-augustus-gene-0.11, augustus_masked-scaffold02423-abinit-gene-0.3, g29266, g36589, g7466, maker-scaffold02230-augustus-gene-0.20, maker-scaffold08518-augustus-gene-0.9, g1800, maker-scaffold01714-snap-gene-0.36, augustus_masked-scaffold07545-abinit-gene-0.2, g56746, maker-scaffold06798-augustus-gene-0.3, g17074, g36712, g9895, g24129, g30055, maker-scaffold03322-snap-gene-0.29, maker-scaffold03014-augustus-gene-0.21, g10102,
g71793, g40976, maker-scaffold02366-augustus-gene-0.18, g22111, g39650, augustus_masked-scaffold11912-abinit-gene-0.0, g69571, g8415, g45341, augustus_masked-scaffold19755-abinit-gene-0.1, maker-scaffold02884-augustus-gene-0.16, g14429, g70782, maker-scaffold15994-augustus-gene-0.4, g46209, g46384, maker-scaffold03648-augustus-gene-0.15, g13553, maker-scaffold01786-snap-gene-0.25, g21691, g44067, maker-scaffold07339-snap-gene-0.9, g55351, g64, maker-scaffold06480-snap-gene-0.11,
maker-scaffold01628-augustus-gene-0.25, g55409, maker-scaffold00754-augustus-gene-0.34, g1947, augustus_masked-scaffold00300-abinit-gene-0.1, g13039, g23009, snap_masked-scaffold00656-abinit-gene-0.45, g74680, maker-scaffold03209-augustus-gene-0.19, g45442, g15995, g36476, g17187, g56027, g5250, g51927, g69831, g54925, g60174, g17577, g7357, maker-scaffold07044-snap-gene-0.11, maker-scaffold00976-snap-gene-0.56, g16585,
g16701, g50398, g13127, augustus_masked-scaffold03445-abinit-gene-0.8, maker-scaffold00024-snap-gene-0.44, maker-scaffold01286-snap-gene-0.17, g37286, maker-scaffold00588-augustus-gene-1.10, augustus_masked-scaffold00002-abinit-gene-0.14, maker-scaffold00676-augustus-gene-0.35, g44382, g40492, g58680, g7892, g21601, augustus_masked-scaffold00769-abinit-gene-0.12, g25488, g44834, g11915, g52046, maker-scaffold09932-augustus-gene-0.4, g35731, g71291, g43031, g3109,
g32009, g67436, g46956, maker-scaffold05984-snap-gene-0.17, augustus_masked-scaffold01186-abinit-gene-0.1, maker-scaffold00752-snap-gene-0.34, g39267, g45367, augustus_masked-scaffold01347-abinit-gene-0.14, g66109, g38683, g24552, maker-scaffold00854-snap-gene-0.49, g43477, g43965, g54052, maker-scaffold03620-augustus-gene-0.13, g46465, g16815, maker-scaffold05679-snap-gene-0.16, maker-scaffold22860-augustus-gene-0.1, g55800, g68522, g36482, g5886,
maker-scaffold04638-augustus-gene-0.13, g45543, maker-scaffold10493-augustus-gene-0.9, g63133, snap_masked-scaffold18914-abinit-gene-0.1, g68366, g49861, g76867, maker-scaffold03073-snap-gene-0.22, g9891, maker-scaffold01279-snap-gene-0.45, g31653, g32379, g23410, g33890, maker-scaffold07839-augustus-gene-0.6, g31623, g65112, g41687, augustus_masked-scaffold02105-abinit-gene-0.7, g77658, g56311, g45597, g10386, g71898,
maker-scaffold07188-augustus-gene-0.8, g68689, g55119, g26977, maker-scaffold08329-snap-gene-0.16, g46226, g50125, g36411, g28678, maker-scaffold00819-augustus-gene-0.44, g50158, maker-scaffold05923-snap-gene-0.19, g75531, g44856, g48959, maker-scaffold00094-snap-gene-0.31, augustus_masked-scaffold00757-abinit-gene-0.20, maker-scaffold04452-augustus-gene-0.9, maker-scaffold04419-snap-gene-0.23, g16502, g57617, g25272, g6530, g54254, g13639,
g10376, g71163, g9980, g13994, g49849, g6214, g28525, g26566, g13249, augustus_masked-scaffold32568-abinit-gene-0.0, g1, g8429, maker-scaffold01249-snap-gene-0.38, g48677, g42200, g1682, augustus_masked-scaffold07864-abinit-gene-0.10, g37711, g2959, g22052, maker-scaffold01130-augustus-gene-0.30, g21883, maker-scaffold01462-snap-gene-0.33, g4991, g40878,
g18676, g22569, maker-scaffold03579-augustus-gene-0.17, g50920, maker-scaffold10930-snap-gene-0.13, g31002, g32687, g64731, maker-scaffold00138-snap-gene-0.44, maker-scaffold03514-snap-gene-0.14, g40497, g52119, maker-scaffold01438-augustus-gene-0.23, g67160, g38756, g4069, g12762, g23019, maker-scaffold04931-augustus-gene-0.11, g71947, snap_masked-scaffold05377-abinit-gene-0.9, g25229, g43603, g76732, g12522,
maker-scaffold00658-augustus-gene-0.44, g6789, g63672, maker-scaffold13174-snap-gene-0.13, augustus_masked-scaffold00829-abinit-gene-0.7, maker-scaffold14563-augustus-gene-0.4, g68935, g16983, g46249, g18732, augustus_masked-scaffold02412-abinit-gene-0.8, maker-scaffold16412-snap-gene-0.9, g42519, g2309, augustus_masked-scaffold19143-abinit-gene-0.0, maker-scaffold05935-augustus-gene-0.17, g39602, g14547, augustus_masked-scaffold09052-abinit-gene-0.1, g29799, g10726, g38232, snap_masked-scaffold01338-abinit-gene-0.23, g40308, maker-scaffold05851-snap-gene-0.13,
g14797, g15822, g17725, augustus_masked-scaffold01596-abinit-gene-0.13, g17355, g22822, g6572, g376, maker-scaffold00657-snap-gene-0.35, g13065, g53051, g73243, maker-scaffold00206-augustus-gene-0.48, maker-scaffold05524-snap-gene-0.27, snap_masked-scaffold04629-abinit-gene-0.8, maker-scaffold09121-augustus-gene-0.11, augustus_masked-scaffold02096-abinit-gene-0.5, maker-scaffold06679-augustus-gene-0.17, g70021, g36821, g13806, g36269, maker-scaffold00193-snap-gene-1.27, maker-scaffold09475-augustus-gene-0.8, g34989,
g35328, g51995, g66859, g62947, g31435, maker-scaffold02563-augustus-gene-0.16, maker-scaffold09228-snap-gene-0.11, g17188, augustus_masked-scaffold01633-abinit-gene-0.4, maker-scaffold25011-snap-gene-0.3, g44362, maker-scaffold10923-snap-gene-0.8, g50200, g29466, g572, g64892, augustus_masked-scaffold04602-abinit-gene-0.6, g27210, g29559, maker-scaffold03173-augustus-gene-0.17, g80053, g23942, maker-scaffold02504-snap-gene-0.25, augustus_masked-scaffold11181-abinit-gene-0.2, snap_masked-scaffold02219-abinit-gene-0.16,
g37129, maker-scaffold09645-snap-gene-0.10, g44201, g33920, augustus_masked-scaffold01605-abinit-gene-0.4, g52655, maker-scaffold17752-snap-gene-0.4, g78011, g32419, augustus_masked-scaffold20513-abinit-gene-0.2, g52371, maker-scaffold01397-augustus-gene-0.40, g10248, g51808, maker-scaffold09667-augustus-gene-0.8, g68453, maker-scaffold09460-augustus-gene-0.8, g40547, g18774, g32704, augustus_masked-scaffold17683-abinit-gene-0.1, g56072, g17607, maker-scaffold05367-augustus-gene-0.12, g42962,
maker-scaffold00178-augustus-gene-1.35, augustus_masked-scaffold07479-abinit-gene-0.2, g36116, g15144, snap_masked-scaffold09694-abinit-gene-0.9, g50561, g41011, g69666, g2223, g4886, maker-scaffold20660-augustus-gene-0.1, g70254, g32140, g29558, maker-scaffold09858-augustus-gene-0.10, g39164, g75252, g12573, g12699, g27722, g45100, augustus_masked-scaffold00265-abinit-gene-0.3, g46466, g57818, maker-scaffold01251-augustus-gene-0.36,
g1570, g53480, maker-scaffold00486-snap-gene-0.46, g64894, g4546, g15137, augustus_masked-scaffold03126-abinit-gene-0.8, g41511, maker-scaffold00054-augustus-gene-1.42, g72359, g35574, g35013, augustus_masked-scaffold00032-abinit-gene-2.3, g19044, g17718, g68958, g72200, maker-scaffold02043-snap-gene-0.32, g50496, maker-scaffold04388-snap-gene-0.19, augustus_masked-scaffold10367-abinit-gene-0.0, g37037, g32259, maker-scaffold16938-snap-gene-0.9, augustus_masked-scaffold00315-abinit-gene-1.9
